Pathway: Cobalamin transport and metabolism - Gottschalkia acidurici
KEGG pathway cad04980
Organism: Gottschalkia acidurici (Prokaryotes > Bacteria > other Bacillota > Gottschalkia)
The steps and any description are KEGG's general ones. This genome's genes are matched to them by orthology.
Class: Organismal Systems > Digestive system

[Genes]
metH1 (Curi_c25320): vitamin B12-dependent methionine synthase MetH [K00548; EC 2.1.1.13]
